Organism: Hermetia illucens. Proteins placed by automatic annotation (unreviewed entries).

Sub-pathway: glutathione from L-cysteine and L-glutamate
Step 1 of 2: glutamate--cysteine ligase (EC 6.3.2.2). Genes: HERILL_LOCUS15611 (A0A7R8V5V3)
  L-cysteine + L-glutamate + ATP = gamma-L-glutamyl-L-cysteine + ADP + phosphate + H(+) [RHEA:13285]
Step 2 of 2: glutathione synthase (EC 6.3.2.3). Genes: HERILL_LOCUS12605 (A0A7R8UZU9)
  gamma-L-glutamyl-L-cysteine + glycine + ATP = glutathione + ADP + phosphate + H(+) [RHEA:13557]

Not placed at a step:
Other members. Genes: HERILL_LOCUS11608 (A0A7R8UXN2)

Pathway: glutathione biosynthesis (sulfur metabolism) in Hermetia illucens.
